Lysine biosynthesis in Methanopyrus kandleri AV19

Genome GCF_000007185.1 (Euryarchaeota); 7 of 12 orthologous groups present.

- MetL1, Aspartate kinase (COG0527; EC 2.7.2.4): MK_RS00595 (WP_011018481.1, 467 aa), MK_RS08195 (WP_011019903.1, 429 aa)
- Asd, Aspartate-semialdehyde dehydrogenase (COG0136; EC 1.2.1.11): MK_RS07435 (WP_011019757.1, 354 aa)
- DapA, 4-hydroxy-tetrahydrodipicolinate synthase (COG0329; EC 4.3.3.7): MK_RS08560 (WP_011019975.1, 300 aa)
- DapB, 4-hydroxy-tetrahydrodipicolinate reductase (COG0289; EC 1.17.1.8): MK_RS07610 (WP_011019790.1, 275 aa)
- DapD, Tetrahydrodipicolinate N-succinyltransferase (COG2171; EC 2.3.1.117): MK_RS02340 (WP_011018805.1, 245 aa)
- DapF, Diaminopimelate epimerase (COG0253; EC 5.1.1.7): MK_RS02335 (WP_011018804.1, 279 aa)
- LysA, Diaminopimelate decarboxylase (COG0019; EC 4.1.1.20): MK_RS02580 (WP_148679516.1, 382 aa)
Not found in this genome: AbgB (COG1473), ARO8 (COG1167), LysX (COG0189), Lys2b (COG3320), Saccharopine reductase (COG1748)
